Carbohydrate metabolism > nucleotide sugar biosynthesis > UDP-D-galacturonic acid biosynthesis > salvage biosynthesis
Lotus japonicus, MapMan bin assignment (PLAZA 5.0)

Identifier: 3.13.4.2
Parent bin: Carbohydrate metabolism > nucleotide sugar biosynthesis > UDP-D-galacturonic acid biosynthesis
Child terms with annotated genes: Carbohydrate metabolism > nucleotide sugar biosynthesis > UDP-D-galacturonic acid biosynthesis > salvage biosynthesis > galacturonokinase (1)

Carbohydrate metabolism > nucleotide sugar biosynthesis > UDP-D-galacturonic acid biosynthesis > salvage biosynthesis > galacturonokinase (1):
- Lj4g0024487
